570374.3 (emmamglass/ProbioticsAndWomensHealth): Arachidonic acid metabolism
Organism: Corynebacterium sanguinis
4 reactions and 1 gene.
The model file names no subsystems; reactions are grouped by the subsystem or pathway that their identifiers have in BiGG, VMH, KEGG or MetaCyc, so a group may be only a fragment of its pathway.
The model names genes by KEGG entries, such as masy:DPH57_08340. These are probably homologs, not this organism's own genes.

1. 5,6-EET hydrolase, EC 3.3.2.10
   5,6-DHET → 5,6-EET + H2O  (cytosol)
   Genes: masy:DPH57_08340

2. 11,12-EET hydrolase, EC 3.3.2.10
   11,12-DHET → 11,12-EET + H2O  (cytosol)
   Genes: masy:DPH57_08340

3. 8,9-EET hydrolase, EC 3.3.2.10
   8,9-DHET → 8,9-EET + H2O  (cytosol)
   Genes: masy:DPH57_08340

4. 14,15-EET hydrolase, EC 3.3.2.10
   14,15-DHET → 14,15-EET + H2O  (cytosol)
   Genes: masy:DPH57_08340